# Peroxisome - Spirosoma radiotolerans
KEGG pathway srd04146
Organism: Spirosoma radiotolerans (Prokaryotes > Bacteria > Bacteroidota > Spirosoma)
Derived from the reference map by orthology, which does not show that the pathway is active here.
Only part of this genome's gene assignments is listed here.
Class: Cellular Processes > Transport and catabolism

Peroxisomes are essential organelles that play a key role in redox signalling and lipid homeostasis. They contribute to many crucial metabolic processes such as fatty acid oxidation, biosynthesis of ether lipids and free radical detoxification. The biogenesis of peroxisomes starts with the early peroxins PEX3, PEX16 and PEX19 and proceeds via several steps. The import of membrane proteins into peroxisomes needs PEX19 for recognition, targeting and insertion via docking at PEX3. Matrix proteins in the cytosol are recognized by peroxisomal targeting signals (PTS) and transported to the docking complex at the peroxisomal membrane. Peroxisomes' deficiencies lead to severe and often fatal inherited peroxisomal disorders (PD). PDs are usually classified in two groups. The first group is disorders of peroxisome biogenesis which include Zellweger syndrome, and the second group is single peroxisomal enzyme deficiencies.

Genes
* SD10_22415: isocitrate dehydrogenase [K00031; EC 1.1.1.42]
* SD10_17045: hydroxymethylglutaryl-CoA lyase [K01640; EC 4.1.3.4]
* SD10_10310: AMP-dependent synthetase [K01897; EC 6.2.1.3]
* SD10_24975: long-chain fatty acid--CoA ligase [K01897; EC 6.2.1.3]
* SD10_15525: catalase [K03781; EC 1.11.1.6]
* katE (SD10_20410): hydroperoxidase [K03781; EC 1.11.1.6]
* SD10_10280: superoxide dismutase [K04564; EC 1.15.1.1]
* SD10_26035: superoxide dismutase [K04564; EC 1.15.1.1]
